# beta-Lactam resistance - Nocardioides bizhenqiangii
KEGG pathway nbi01501
Organism: Nocardioides bizhenqiangii (Prokaryotes > Bacteria > Actinomycetota > Nocardioides)
Genes are placed on KEGG's reference pathway by orthology. The organism may not use every step.
Only part of this genome's gene assignments is listed here.
Class: Human Diseases > Drug resistance: antimicrobial

The beta-lactam antibiotics are the most widely used group of antibiotics, which exert their effect by interfering with the structural crosslinking of peptidoglycans in bacterial cell walls. Over the past decades, a rapid increase in the number of beta-lactam-resistant clinical isolates is observed. Bacterial resistance to beta-lactam antibiotics can be achieved by any of the following strategies: producing inactivating enzymes called beta-lactamases, altering the beta-lactam targets of penicillin-binding proteins (PBPs), reducing transport of beta-lactams into the periplasmic space via changes in porins, and using the mechanisms for exclusion of beta-lactams by way of efflux pumps. Resistance may result from intrinsic properties of organisms, through gene mutations, and through plasmid- and transposon-specified genes.

[Interactions and regulation (reference wiring, genes placed by orthology)]
beta-Lactam antibiotics inhibits mrdA and SHK19_13695 [ftsI].

[Genes]
SHK19_04395: glycoside hydrolase family 3 N-terminal domain-containing protein [K01207; EC 3.2.1.52]
SHK19_13695: penicillin-binding protein 2 [K03587; EC 3.4.16.4]
mrdA (SHK19_15930): (GenBank) penicillin-binding protein 2 [K05515; EC 3.4.16.4]
